Melanogenesis - Cygnus atratus (black swan)
KEGG pathway cata04916
Organism: Cygnus atratus (black swan) (Eukaryotes > Animals > Birds > Anseriformes)
Genes are placed on KEGG's reference pathway by orthology. The organism may not use every step.
Class: Organismal Systems > Endocrine system

Cutaneous melanin pigment plays a critical role in camouflage, mimicry, social communication, and protection against harmful effects of solar radiation. Melanogenesis is under complex regulatory control by multiple agents. The most important positive regulator of melanogenesis is the MC1 receptor with its ligands melanocortic peptides. MC1R activates the cyclic AMP (cAMP) response-element binding protein (CREB). Increased expression of MITF and its activation by phosphorylation (P) stimulate the transcription of tyrosinase (TYR), tyrosinase-related protein 1 (TYRP1), and dopachrome tautomerase (DCT), which produce melanin. Melanin synthesis takes place within specialized intracellular organelles named melanosomes. Melanin-containing melanosomes then move from the perinuclear region to the dendrite tips and are transferred to keratinocytes by a still not well-characterized mechanism.

## Interactions and regulation (reference wiring, genes placed by orthology)
  Key: -> activation, -| inhibition, => induced expression, =| repressed expression, --- binding, -+- dissociation, ..> indirect effect, -/- lost interaction, ... state change.
  GNAS -> ADCY1 group (ADCY1, ADCY2, ADCY3, ADCY5, ADCY6, ADCY7, ADCY8, ADCY9)
  WNT2 group (WNT2, WNT2B, WNT3A, WNT3, WNT4, WNT5B, WNT5A, WNT6, WNT7B, WNT7A, WNT8B, WNT8A, WNT9A, WNT9B, WNT10A, WNT11, WNT16, WNT1, 118260972 [WNT4], 118245337 [WNT11]) -> FZD2 group (FZD2, FZD3, FZD4, FZD8, FZD5, FZD6, FZD1, FZD7, FZD9, FZD10) (phosphorylation)
  FZD2 group -> GNAO1/118253776 [GNAQ] (phosphorylation)
  GNAO1/118253776 [GNAQ] -> DVL3/DVL1 (phosphorylation)
  DVL3/DVL1 -| GSK3B
  GSK3B -| CTNNB1 (phosphorylation)
  CTNNB1 -> TCF7 group (TCF7, TCF7L1, TCF7L2, LEF1)
  TCF7 group => MITF
  PRKACB -> the complex of CREBBP/EP300 + CREB1 group (CREB1, CREB3L1, CREB3, CREB3L4, CREB3L3, CREB3L2) (phosphorylation)
  the complex of CREBBP/EP300 + CREB1 group => MITF
  KITLG -> KIT
  KIT -> HRAS/KRAS/NRAS
  HRAS/KRAS/NRAS -> RAF1
  RAF1 -> MAP2K1/MAP2K2 (phosphorylation)
  MAP2K1/MAP2K2 -> MAPK1 (phosphorylation)
  MAPK1 -> MITF (phosphorylation)
  MITF => TYR; TYRP1; DCT
  EDN1 -> EDNRB/118245298 [EDNRB]
  EDNRB/118245298 [EDNRB] -> GNAO1 group (GNAO1, GNAI2, GNAI1, GNAI3)
  GNAO1 group -> PLCB2/PLCB1/PLCB4
  PLCB2/PLCB1/PLCB4 is linked to CALM1 group (CALM1, CALM2, CALML4, 118258059 [CALM], 118261160 [CALM]) via Calcium cation
  PLCB2/PLCB1/PLCB4 is linked to PRKCA/PRKCB via Diacylglycerol
  CALM1 group -> CAMK2G/CAMK2D/CAMK2A
  PRKCA/PRKCB ..> PRKACB
  PRKCB -> TYR (phosphorylation)

## Genes
  WNT2 (118246748): protein Wnt-2 [K00182]
  WNT2B (118255263): protein Wnt-2b [K00182]
  WNT3A (118251809): protein Wnt-3a [K00312]
  WNT3 (118258245): proto-oncogene Wnt-3 [K00312]
  WNT4 (118258805): protein Wnt-4 [K00408]
  118260972: wingless-type MMTV integration site family, member 4 [K00408]
  WNT5B (118250094): protein Wnt-5b isoform X2 [K00444]
  WNT5A (118253721): protein Wnt-5a isoform X1 [K00444]
  WNT6 (118252626): protein Wnt-6 [K00445]
  TYR (118245940): tyrosinase [K00505; EC 1.14.18.1]
  TYRP1 (118259831): 5,6-dihydroxyindole-2-carboxylic acid oxidase [K00506; EC 1.14.18.-]
  WNT7B (118250174): protein Wnt-7b isoform X1 [K00572]
  WNT7A (118253700): protein Wnt-7a [K00572]
  WNT8B (118246933): protein Wnt-8b [K00714]
  WNT8A (118254936): protein Wnt-8a [K00714]
  WNT9A (118251774): protein Wnt-9a isoform X1 [K01064]
  WNT9B (118258225): protein Wnt-9b isoform X1 [K01064]
  WNT10A (118252624): protein Wnt-10a [K01357]
  118245337: wingless-type MMTV integration site family, member 11 [K01384]
  WNT11 (118254837): protein Wnt-11 [K01384]
  WNT16 (118254268): protein Wnt-16 [K01558]
  DCT (118257188): L-dopachrome tautomerase [K01827; EC 5.3.3.12]
  CTNNB1 (118249613): catenin beta-1 isoform X2 [K02105]
  CALM1 (118244234): calmodulin-1 [K02183]
  CALM2 (118256005): calmodulin-2 isoform X1 [K02183]
  118258059: calmodulin, striated muscle [K02183]
  CALML4 (118259682): calmodulin-like protein 4 [K02183]
  118261160: calmodulin-like [K02183]
  FZD2 (118258300): frizzled-2 [K02235]
  FZD3 (118256553): frizzled-3 [K02329]
  DVL3 (118247135): segment polarity protein dishevelled homolog DVL-3 isoform X1 [K02353]
  DVL1 (118253363): segment polarity protein dishevelled homolog DVL-1 isoform X1 [K02353]
  FZD4 (118260826): frizzled-4 [K02354]
  FZD8 (118247334): frizzled-8 [K02375]
  FZD5 (118261352): frizzled-5 [K02375]
  FZD6 (118247845): frizzled-6 [K02376]
  FZD1 (118247448): frizzled-1 [K02432]
  FZD7 (118259246): frizzled-7 [K02432]
  TCF7 (118254957): transcription factor 7 isoform X1 [K02620]
  PRKCA (118253863): protein kinase C alpha type isoform X1 [K02677; EC 2.7.11.13]
  HRAS (118250718): GTPase HRas [K02833]
  FZD9 (118254106): frizzled-9 [K02842]
  FZD10 (118257230): frizzled-10 [K02842]
  GSK3B (118244932): glycogen synthase kinase-3 beta isoform X1 [K03083; EC 2.7.11.26]
  WNT1 (118261353): proto-oncogene Wnt-1 [K03209]
  118245298: endothelin receptor type B-like [K04198]
  EDNRB (118257346): endothelin receptor type B [K04198]
  PRKACB (118243752): cAMP-dependent protein kinase catalytic subunit beta isoform X2 [K04345; EC 2.7.11.11]
  RAF1 (118253692): RAF proto-oncogene serine/threonine-protein kinase isoform X1 [K04366; EC 2.7.11.1]
  MAP2K1 (118252022): dual specificity mitogen-activated protein kinase kinase 1 [K04368; EC 2.7.12.2]
  MAP2K2 (118258785): dual specificity mitogen-activated protein kinase kinase 2 [K04369; EC 2.7.12.2]
  MAPK1 (118252877): mitogen-activated protein kinase 1 [K04371; EC 2.7.11.24]
  TCF7L1 (118260930): transcription factor 7-like 1 isoform X1 [K04490]
  TCF7L2 (118248729): LOW QUALITY PROTEIN: transcription factor 7-like 2 [K04491]
  LEF1 (118246221): lymphoid enhancer-binding factor 1 isoform X1 [K04492]
  CREBBP (118249299): CREB-binding protein isoform X1 [K04498; EC 2.3.1.48]
  EP300 (118250506): histone acetyltransferase p300 [K04498; EC 2.3.1.48]
  CAMK2G (118247368): calcium/calmodulin-dependent protein kinase type II subunit gamma isoform X1 [K04515; EC 2.7.11.17]
  CAMK2D (118247750): calcium/calmodulin-dependent protein kinase type II subunit delta isoform X2 [K04515; EC 2.7.11.17]
  CAMK2A (118260559): calcium/calmodulin-dependent protein kinase type II subunit alpha isoform X1 [K04515; EC 2.7.11.17]
  GNAO1 (118246510): guanine nucleotide-binding protein G(o) subunit alpha [K04534]
  GNAI2 (118248041): guanine nucleotide-binding protein G(i) subunit alpha-2 [K04630]
  GNAI1 (118249458): guanine nucleotide-binding protein G(i) subunit alpha-1 [K04630]
  GNAI3 (118259517): guanine nucleotide-binding protein G(i) subunit alpha-3 [K04630]
  GNAS (118248773): guanine nucleotide-binding protein G(s) subunit alpha isoform X1 [K04632]
  118253776: guanine nucleotide-binding protein G(q) subunit alpha [K04634]
  KIT (118252124): mast/stem cell growth factor receptor Kit [K05091; EC 2.7.10.1]
  POMC (118256555): pro-opiomelanocortin [K05228]
  KITLG (118250548): kit ligand isoform X1 [K05461]
  PLCB2 (118244676): 1-phosphatidylinositol 4,5-bisphosphate phosphodiesterase beta-2 [K05858; EC 3.1.4.11]
  PLCB1 (118251119): 1-phosphatidylinositol 4,5-bisphosphate phosphodiesterase beta-1 isoform X1 [K05858; EC 3.1.4.11]
  PLCB4 (118251121): 1-phosphatidylinositol 4,5-bisphosphate phosphodiesterase beta-4 isoform X2 [K05858; EC 3.1.4.11]
  CREB1 (118259031): cyclic AMP-responsive element-binding protein 1 isoform X1 [K05870]
  KRAS (118245139): GTPase KRas isoform X1 [K07827]
  NRAS (118255298): GTPase NRas [K07828]
  ADCY1 (118249703): adenylate cyclase type 1 [K08041; EC 4.6.1.1]
  ADCY2 (118251040): adenylate cyclase type 2 isoform X1 [K08042; EC 4.6.1.1]
  ADCY3 (118256582): adenylate cyclase type 3 isoform X1 [K08043; EC 4.6.1.1]
  ADCY5 (118243131): adenylate cyclase type 5 [K08045; EC 4.6.1.1]
  ADCY6 (118261359): LOW QUALITY PROTEIN: adenylate cyclase type 6 [K08046; EC 4.6.1.1]
  ADCY7 (118246350): adenylate cyclase type 7 isoform X1 [K08047; EC 4.6.1.1]
  ADCY8 (118252699): adenylate cyclase type 8 [K08048; EC 4.6.1.1]
  ADCY9 (118249301): adenylate cyclase type 9 isoform X1 [K08049; EC 4.6.1.1]
  ASIP (118248899): agouti signaling protein [K08725]
  CREB3L1 (118244746): cyclic AMP-responsive element-binding protein 3-like protein 1 isoform X1 [K09048]
  CREB3 (118256688): cyclic AMP-responsive element-binding protein 3 [K09048]
  CREB3L4 (118258592): cyclic AMP-responsive element-binding protein 3-like protein 4 [K09048]
  CREB3L3 (118258774): LOW QUALITY PROTEIN: cyclic AMP-responsive element-binding protein 3-like protein 3 [K09048]
  CREB3L2 (118259195): cyclic AMP-responsive element-binding protein 3-like protein 2 isoform X1 [K09048]
  MITF (118248297): microphthalmia-associated transcription factor [K09455]
  EDN1 (118250880): endothelin-1 [K16366]
  PRKCB (118256461): protein kinase C beta type isoform X1 [K19662; EC 2.7.11.13]
